Organism: Deinococcus proteolyticus MRP. Proteins placed by automatic annotation (unreviewed entries).

Sub-pathway: L-leucine from 3-methyl-2-oxobutanoate
Step 1 of 4: 2-isopropylmalate synthase (EC 2.3.3.13). Genes: leuA (Deipr_0564, F0RKN6)
  3-methyl-2-oxobutanoate + acetyl-CoA + H2O = (2S)-2-isopropylmalate + CoA + H(+) [RHEA:21524]
Step 2 of 4: 3-isopropylmalate dehydratase (EC 4.2.1.33). Genes: leuC (Deipr_0565, F0RKN7), leuD (Deipr_0566, F0RKN8)
  (2R,3S)-3-isopropylmalate = (2S)-2-isopropylmalate [RHEA:32287]
Step 3 of 4: 3-isopropylmalate dehydrogenase (EC 1.1.1.85). Genes: leuB (Deipr_0567, F0RKN9)
  (2R,3S)-3-isopropylmalate + NAD(+) = 4-methyl-2-oxopentanoate + CO2 + NADH [RHEA:32271]
Step 4 of 4: branched-chain-amino-acid transaminase (EC 2.6.1.42). Genes: Deipr_1510 (F0RK02)
  L-valine + 2-oxoglutarate = 3-methyl-2-oxobutanoate + L-glutamate [RHEA:24813]
  L-isoleucine + 2-oxoglutarate = (S)-3-methyl-2-oxopentanoate + L-glutamate [RHEA:24801]
  L-leucine + 2-oxoglutarate = 4-methyl-2-oxopentanoate + L-glutamate [RHEA:18321]

Pathway: L-leucine biosynthesis (amino-acid biosynthesis) in Deinococcus proteolyticus MRP.
